Beta-alanine biosynthesis in Chlorella sorokiniana

Class: Amino-acid biosynthesis. Proteins placed by automatic annotation (unreviewed entries).

Other members. Genes: C2E21_4207 (A0A2P6TTQ6)
